Arginine biosynthesis

Organism: Leersia perrieri
Source: Plant Reactome R-LPE-1119263; GO: obsolete L-arginine biosynthetic process via ornithine (GO:0042450)

Inferred computationally, by protein orthology, from the curated rice pathway; names of forms and residue numbers follow that pathway's proteins.

Parent pathway: Amino acid biosynthesis

Steps in order:

Step 1. L-Glu converts to NAcGlu
Equation: L-Glu + Ac-CoA -> NAcGlu + CoA-SH
Compartment: plastid stroma
Catalyst: LPERR03G19460, L-glutamate N-acetyltransferase activity, acting on acetyl-CoA as donor (EC 2.3.1.1)
Where:
  L-Glu = L-glutamate(1-)
  Ac-CoA = acetyl-CoA(4-)
  NAcGlu = N-acetyl-L-glutamic acid
  CoA-SH = coenzyme A(4-)
Followed by: step 2

Step 2. Conversion of NAcGlu to N-acetylglutamyl phosphate
Equation: NAcGlu + ATP -> N-acetylglutamyl-phosphate + ADP
Compartment: plastid stroma
Catalyst: Acetylglutamate kinase, acetylglutamate kinase activity (EC 2.7.2.8)
Where:
  N-acetylglutamyl-phosphate = N-acetyl-L-gamma-glutamyl phosphate
  Acetylglutamate kinase = any of LPERR02G21600, LPERR04G16960
Followed by: step 3

Step 3. Conversion of N-acetylglutamyl phosphate to N-acetyl-L-glutamate-5-semialdehyde
Equation: N-acetylglutamyl-phosphate + NADPH -> N-acetyl-L-glutamate 5-semialdehyde + NADP+ + Pi
Compartment: plastid stroma
Catalyst: N-acetyl-gamma-glutamyl-phosphate reductase, N-acetyl-gamma-glutamyl-phosphate reductase (NADP+) activity (EC 1.2.1.38)
Where:
  N-acetyl-L-glutamate 5-semialdehyde = 2-acetamido-5-oxopentanoic acid
  N-acetyl-gamma-glutamyl-phosphate reductase = any of LPERR10G10740, LPERR03G21660
Followed by: step 4

Step 4. Conversion of L-Glu to N-acetyl-L-ornithine
Equation: L-Glu + N-acetyl-L-glutamate 5-semialdehyde -> N-acetyl-L-ornithine + 2OG
Compartment: plastid stroma
Catalyst: LPERR05G01830, aspartate-semialdehyde dehydrogenase (NADP+) activity (EC 1.2.1.11)
Where:
  N-acetyl-L-ornithine = N(2)-acetyl-L-ornithine
  2OG = 2-oxoglutarate(2-)
Followed by: step 5

Step 5. Synthesis of L-Ornithine catalyzed by acetyltransferase
Equation: N-acetyl-L-ornithine + L-Glu -> L-Orn + NAcGlu
Compartment: plastid stroma
Catalyst: LPERR03G11170, L-glutamate N-acetyltransferase activity, acting on acetyl-L-ornithine as donor (EC 2.3.1.35)
Where:
  L-Orn = L-ornithinium(1+)
Followed by: step 6
Leads on, in another pathway, to: ornithine carbamoyltransferase (in Proline biosynthesis V (from arginine)); Ornithine carbamoyltransferase (in Arginine biosynthesis II (acetyl cycle)); ornithine carbamoyltransferase (L-ornithine to L-citrulline) (in Citrulline biosynthesis)

Step 6. Conversion of L-Ornithine to L-citrulline
Equation: L-Orn + CAP -> L-Cit + Pi
Compartment: plastid stroma
Catalyst: LPERR02G23910, ornithine carbamoyltransferase activity (EC 2.1.3.3)
Where:
  CAP = carbamoyl phosphate
  L-Cit = L-citrulline zwitterion
Followed by: step 7

Step 7. Conversion of L-citrulline to L-argininosuccinate
Equation: L-Asp + L-Cit + ATP -> N-(L-Arginino)succinate + PPi + adenosine 5'-monophosphate
Compartment: plastid stroma
Catalyst: LPERR05G10080, argininosuccinate synthase activity (EC 6.3.4.5)
Where:
  L-Asp = L-aspartate(1-)
  N-(L-Arginino)succinate = (N(omega)-L-arginino)succinate(1-)

Genes (9): LPERR02G21600, LPERR02G23910, LPERR03G11170, LPERR03G19460, LPERR03G21660, LPERR04G16960, LPERR05G01830, LPERR05G10080, LPERR10G10740